# Cell cycle organisation > cytokinesis

Organism: Cenchrus purpureus
Source: MapMan bin assignment (PLAZA 5.0)

Cell cycle organisation > cytokinesis > preprophase microtubule organization (45):
- GWHGAORA004547
- GWHGAORA006350
- GWHGAORA008678
- GWHGAORA013931
- GWHGAORA015877
- GWHGAORA017953
- GWHGAORA019173
- GWHGAORA019180
- GWHGAORA020134
- GWHGAORA021239
- GWHGAORA021268
- GWHGAORA022339
- GWHGAORA024460
- GWHGAORA025747
- GWHGAORA025790
- GWHGAORA026102
- GWHGAORA026352
- GWHGAORA027562
- GWHGAORA027923
- GWHGAORA029667
- GWHGAORA031185
- GWHGAORA032167
- GWHGAORA035399
- GWHGAORA035408
- GWHGAORA039361
- GWHGAORA039400
- GWHGAORA043165
- GWHGAORA043166
- GWHGAORA045250
- GWHGAORA047595
- GWHGAORA049480
- GWHGAORA052489
- GWHGAORA054284
- GWHGAORA054614
- GWHGAORA055989
- GWHGAORA056352
- GWHGAORA056827
- GWHGAORA058863
- GWHGAORA058886
- GWHGAORA059827
- GWHGAORA059858
- GWHGAORA061271
- GWHGAORA062257
- GWHGAORA063245
- GWHGAORA063266

Cell cycle organisation > cytokinesis > cell-plate formation (46):
GWHGAORA033944, GWHGAORA026142, GWHGAORA026043, GWHGAORA017481, GWHGAORA047046, GWHGAORA038779, GWHGAORA051028, GWHGAORA012606, GWHGAORA008317, GWHGAORA009352, GWHGAORA063930, GWHGAORA052727, GWHGAORA054222, GWHGAORA065025, GWHGAORA018512, GWHGAORA019549, GWHGAORA003821, GWHGAORA032067, GWHGAORA028415, GWHGAORA043706, GWHGAORA051215, GWHGAORA038762, GWHGAORA017528, GWHGAORA008700, GWHGAORA009966,
GWHGAORA047005, GWHGAORA034423, GWHGAORA047573, GWHGAORA012632, GWHGAORA003801, GWHGAORA044345, GWHGAORA008384, GWHGAORA019380, GWHGAORA050505, GWHGAORA026339, GWHGAORA028076, GWHGAORA017494, GWHGAORA053771, GWHGAORA046664, GWHGAORA003836, GWHGAORA047211, GWHGAORA023960, GWHGAORA051237, GWHGAORA053823, GWHGAORA028389, GWHGAORA040999

Cell cycle organisation > cytokinesis > phragmoplast microtubule organization (27):
GWHGAORA005783, GWHGAORA006164, GWHGAORA010008, GWHGAORA015716, GWHGAORA016384, GWHGAORA016887, GWHGAORA016930, GWHGAORA019647, GWHGAORA021076, GWHGAORA021107, GWHGAORA025700, GWHGAORA025752, GWHGAORA028662, GWHGAORA028663, GWHGAORA032044, GWHGAORA034947, GWHGAORA041843, GWHGAORA046857, GWHGAORA049711, GWHGAORA050029, GWHGAORA050908, GWHGAORA052135, GWHGAORA053194, GWHGAORA056974, GWHGAORA058698,
GWHGAORA061189, GWHGAORA063335

Cell cycle organisation > cytokinesis > phragmoplast disassembly (33):
GWHGAORA053559 GWHGAORA028162 GWHGAORA032057 GWHGAORA040613 GWHGAORA055592 GWHGAORA020675 GWHGAORA064633 GWHGAORA027170 GWHGAORA018454 GWHGAORA031778 GWHGAORA017300 GWHGAORA053624 GWHGAORA017387 GWHGAORA008232 GWHGAORA045027 GWHGAORA007203 GWHGAORA040596 GWHGAORA052160 GWHGAORA063625 GWHGAORA002182 GWHGAORA043522 GWHGAORA034352 GWHGAORA044647 GWHGAORA013083 GWHGAORA039615
GWHGAORA039663 GWHGAORA020666 GWHGAORA035867 GWHGAORA017348 GWHGAORA053580 GWHGAORA004732 GWHGAORA053004 GWHGAORA021129

Cell cycle organisation > cytokinesis > endoplasmic reticulum (ER) reorganisation (65):
GWHGAORA002927 GWHGAORA023743 GWHGAORA044951 GWHGAORA000652 GWHGAORA062362 GWHGAORA024532 GWHGAORA019863 GWHGAORA031688 GWHGAORA041409 GWHGAORA063096 GWHGAORA044414 GWHGAORA027440 GWHGAORA031672 GWHGAORA021463 GWHGAORA037504 GWHGAORA063566 GWHGAORA015825 GWHGAORA032010 GWHGAORA061327 GWHGAORA034774 GWHGAORA061328 GWHGAORA050703 GWHGAORA001446 GWHGAORA014512 GWHGAORA009948
GWHGAORA024575 GWHGAORA015858 GWHGAORA051527 GWHGAORA030910 GWHGAORA040698 GWHGAORA046646 GWHGAORA058844 GWHGAORA059133 GWHGAORA009932 GWHGAORA019076 GWHGAORA020907 GWHGAORA003782 GWHGAORA031463 GWHGAORA038599 GWHGAORA055870 GWHGAORA002921 GWHGAORA003654 GWHGAORA020934 GWHGAORA039094 GWHGAORA037910 GWHGAORA037006 GWHGAORA004122 GWHGAORA044434 GWHGAORA015838 GWHGAORA022207
GWHGAORA038616 GWHGAORA063549 GWHGAORA059923 GWHGAORA038743 GWHGAORA002562 GWHGAORA058853 GWHGAORA034291 GWHGAORA016131 GWHGAORA033435 GWHGAORA059928 GWHGAORA065046 GWHGAORA065318 GWHGAORA044726 GWHGAORA045464 GWHGAORA030944

Identifier: 13.4
Parent bin: Cell cycle organisation
Child terms with annotated genes: Cell cycle organisation > cytokinesis > preprophase microtubule organization (45); Cell cycle organisation > cytokinesis > cell-plate formation (46); Cell cycle organisation > cytokinesis > phragmoplast microtubule organization (27); Cell cycle organisation > cytokinesis > phragmoplast disassembly (33); Cell cycle organisation > cytokinesis > endoplasmic reticulum (ER) reorganisation (65)
